Organism: Pseudogymnoascus verrucosus. Proteins placed by automatic annotation (unreviewed entries).

Sub-pathway: CTP from UDP
Step 2 of 2: CTP synthase (glutamine hydrolyzing) (EC 6.3.4.2). Genes: URA7_2 (VE01_06697, A0A1B8GJN5), URA7_1 (VE01_00547, A0A2P2SYB4)
  UTP + L-glutamine + ATP + H2O = CTP + L-glutamate + ADP + phosphate + 2 H(+) [RHEA:26426]

Pathway: CTP biosynthesis via de novo pathway (pyrimidine metabolism) in Pseudogymnoascus verrucosus.
